# Icam2
Organism: Rattus norvegicus (translated from human by orthology)
Identifier: F7F7V6

Regulation collected from pathway and interaction resources:
1. Itgb2 activates Icam2 [HPRD, SPIKE, Wang; PMID 9786897, 16189514]
2. Signalling regulators without a cited paper, each activates Icam2: Itgal [Wang]
3. Erg induces transcription of Icam2 [ARACNe-GTEx, ExTRI, NTNU.Curated, RegNetwork, SIGNOR, TRED, TRRUST, DoRothEA confidence A; PMID 10574717, 19359602]
4. Foxp3 regulates transcription of Icam2 [HTRIdb; PMID 20554955]
5. Binding partners, no direction known: Clec4m [CellPhoneDB, HPRD; PMID 11017109]; Rdx [BioGRID, HPRD; PMID 11375520]